A KEGG organism pathway
Organism: Brassica oleracea (wild cabbage) (Eukaryotes > Plants > Eudicots > Mustard family)
The steps and any description are KEGG's general ones. This genome's genes are matched to them by orthology.

Interactions and regulation (reference wiring, genes placed by orthology)
Key: -> activation, -| inhibition, => induced expression, =| repressed expression, --- binding, -+- dissociation, ..> indirect effect, -/- lost interaction, ... state change.
106295093 [RAPTOR]/106334949 [RAPTOR] --- 106294641 [MTOR]/106300015 [MTOR]
106294641 [MTOR]/106300015 [MTOR] --- 106311075 [MLST8]/106320136 [MLST8]
the complex of 106295093 [RAPTOR]/106334949 [RAPTOR] + 106294641 [MTOR]/106300015 [MTOR] + 106311075 [MLST8]/106320136 [MLST8] -| the complex of 106301001 [ULK2] group (106301001 [ULK2], 106307911 [ULK2], 106335895 [ULK2], 106342550 [ULK2]) + 106306872 [ATG13]/106336088 [ATG13]/106343899 [ATG13] + 106304336 [ATG11]/106305931 [ATG11]/106335002 [ATG11] + 106301940 [ATG101]/106313907 [ATG101]/106325210 [ATG101] (phosphorylation)
the complex of 106295093 [RAPTOR]/106334949 [RAPTOR] + 106294641 [MTOR]/106300015 [MTOR] + 106311075 [MLST8]/106320136 [MLST8] -> 106319057 [IGBP1]
106319057 [IGBP1] -> 106294614 [PPP2C] group (106294614 [PPP2C], 106300240 [PPP2C], 106300357 [PPP2C], 106307183 [PPP2C], 106311754 [PPP2C], 106313415 [PPP2C], 106321854 [PPP2C], 106335182 [PPP2C], 106336640 [PPP2C], 106336795 [PPP2C], 106342271 [PPP2C])
106294614 [PPP2C] group -| the complex of 106301001 [ULK2] group + 106306872 [ATG13]/106336088 [ATG13]/106343899 [ATG13] + 106304336 [ATG11]/106305931 [ATG11]/106335002 [ATG11] + 106301940 [ATG101]/106313907 [ATG101]/106325210 [ATG101] (dephosphorylation)
106301001 [ULK2] group -> 106306872 [ATG13]/106336088 [ATG13]/106343899 [ATG13]
106306872 [ATG13]/106336088 [ATG13]/106343899 [ATG13] --- 106301940 [ATG101]/106313907 [ATG101]/106325210 [ATG101]; 106304336 [ATG11]/106305931 [ATG11]/106335002 [ATG11]
106304336 [ATG11]/106305931 [ATG11]/106335002 [ATG11] --- 106301940 [ATG101]/106313907 [ATG101]/106325210 [ATG101]
106319020 [PIK3C3] -> 1-Phosphatidyl-D-myo-inositol (phosphorylation)
106293249 [ATG10L] -> 106293485 [ATG12]/106299049 [ATG12]
106318596 [ATG5]/106322796 [ATG5] --- 106293485 [ATG12]/106299049 [ATG12]
106312958 [ATG16L1] --- the complex of 106293485 [ATG12]/106299049 [ATG12] + 106318596 [ATG5]/106322796 [ATG5]
the complex of 106312958 [ATG16L1] + 106293485 [ATG12]/106299049 [ATG12] + 106318596 [ATG5]/106322796 [ATG5] -> 106292896 [GABARAP] group (106292896 [GABARAP], 106295665 [GABARAP], 106296988 [GABARAP], 106306508 [GABARAP], 106306535 [GABARAP], 106309531 [GABARAP], 106310452 [GABARAP], 106316034 [GABARAP], 106321247 [GABARAP], 106330390 [GABARAP], 106332655 [GABARAP], 106335452 [GABARAP], 106339658 [GABARAP], 106340445 [GABARAP], 106342309 [GABARAP]) (indirect effect)
the complex of 106312958 [ATG16L1] + 106293485 [ATG12]/106299049 [ATG12] + 106318596 [ATG5]/106322796 [ATG5] -> 106301306 [ATG3]/106324998 [ATG3]
106301306 [ATG3]/106324998 [ATG3] -> 106292896 [GABARAP] group
106311987 [ATG4]/106336933 [ATG4]/106342699 [ATG4] -> 106292896 [GABARAP] group
106311987 [ATG4]/106336933 [ATG4]/106342699 [ATG4] -| the complex of 106292896 [GABARAP] group + Phosphatidylethanolamine
106326892 [ATG7] -> 106293485 [ATG12]/106299049 [ATG12]; 106292896 [GABARAP] group

Genes
106319020: phosphatidylinositol 3-kinase VPS34 isoform X1 [K00914; EC 2.7.1.137]
106294614: serine/threonine-protein phosphatase PP2A-2 catalytic subunit [K04382; EC 3.1.3.16]
106300240: serine/threonine-protein phosphatase PP2A-5 catalytic subunit [K04382; EC 3.1.3.16]
106300357: serine/threonine-protein phosphatase PP2A-3 catalytic subunit-like isoform X1 [K04382; EC 3.1.3.16]
106307183: serine/threonine-protein phosphatase PP2A-3 catalytic subunit-like [K04382; EC 3.1.3.16]
106311754: serine/threonine-protein phosphatase PP2A-2 catalytic subunit-like [K04382; EC 3.1.3.16]
106313415: serine/threonine-protein phosphatase PP2A-1 catalytic subunit [K04382; EC 3.1.3.16]
106321854: serine/threonine-protein phosphatase PP2A-5 catalytic subunit [K04382; EC 3.1.3.16]
106335182: serine/threonine-protein phosphatase PP2A-4 catalytic subunit [K04382; EC 3.1.3.16]
106336640: serine/threonine-protein phosphatase PP2A-4 catalytic subunit [K04382; EC 3.1.3.16]
106336795: serine/threonine-protein phosphatase PP2A-3 catalytic subunit [K04382; EC 3.1.3.16]
106342271: serine/threonine-protein phosphatase PP2A-4 catalytic subunit-like [K04382; EC 3.1.3.16]
106294641: serine/threonine-protein kinase TOR isoform X1 [K07203; EC 2.7.11.1]
106300015: serine/threonine-protein kinase TOR [K07203; EC 2.7.11.1]
106295093: regulatory-associated protein of TOR 1-like [K07204]
106334949: regulatory-associated protein of TOR 1 [K07204]
106311075: protein LST8 homolog isoform X1 [K08266]
106320136: protein LST8 homolog [K08266]
106301001: serine/threonine-protein kinase atg1-like [K08269; EC 2.7.11.1]
106307911: serine/threonine-protein kinase ATG1 [K08269; EC 2.7.11.1]
106335895: serine/threonine-protein kinase ATG1 isoform X1 [K08269; EC 2.7.11.1]
106342550: serine/threonine-protein kinase ATG1 isoform X1 [K08269; EC 2.7.11.1]
106304336: putative leucine-rich repeat-containing protein DDB_G0290503 isoform X1 [K08330]
106305931: uncharacterized protein LOC106305931 [K08330]
106335002: uncharacterized protein LOC106335002 [K08330]
106306872: uncharacterized protein LOC106306872 [K08331]
106336088: autophagy-related protein 13 isoform X1 [K08331]
106343899: autophagy-related protein 13 [K08331]
106305100: phosphoinositide 3-kinase regulatory subunit 4 [K08333; EC 2.7.11.1]
106297182: beclin-1-like protein isoform X1 [K08334]
106293485: ubiquitin-like protein ATG12A [K08336]
106299049: ubiquitin-like protein ATG12A [K08336]
106326892: ubiquitin-like modifier-activating enzyme atg7 [K08337]
106318596: autophagy protein 5 [K08339]
106322796: autophagy protein 5-like [K08339]
106292896: autophagy-related protein 8i [K08341]
106295665: autophagy-related protein 8h [K08341]
106296988: autophagy-related protein 8e-like [K08341]
106306508: autophagy-related protein 8a isoform X1 [K08341]
106306535: autophagy-related protein 8f-like [K08341]
106309531: autophagy-related protein 8f [K08341]
106310452: autophagy-related protein 8a isoform X1 [K08341]
106316034: autophagy-related protein 8a [K08341]
106321247: autophagy-related protein 8a-like [K08341]
106330390: autophagy-related protein 8d [K08341]
106332655: autophagy-related protein 8h [K08341]
106335452: autophagy-related protein 8e [K08341]
106339658: autophagy-related protein 8c isoform X1 [K08341]
106340445: autophagy-related protein 8e-like [K08341]
106342309: autophagy-related protein 8f-like [K08341]
106311987: LOW QUALITY PROTEIN: cysteine protease ATG4b [K08342; EC 3.4.22.-]
106336933: cysteine protease ATG4b isoform X1 [K08342; EC 3.4.22.-]
106342699: cysteine protease ATG4a-like isoform X1 [K08342; EC 3.4.22.-]
106301306: autophagy-related protein 3 [K08343]
106324998: autophagy-related protein 3-like [K08343]
106319057: PP2A regulatory subunit TAP46 [K17606]
106293249: ubiquitin-like-conjugating enzyme ATG10 [K17888]
106312958: protein tipD [K17890]
106294583: autophagy-related protein 2 homolog B [K17906]
106342569: autophagy-related protein 9 [K17907]
106305832: autophagy-related protein 18b isoform X1 [K17908]
106301940: uncharacterized protein LOC106301940 isoform X1 [K19730]
106313907: uncharacterized protein LOC106313907 isoform X1 [K19730]
106325210: uncharacterized protein LOC106325210 [K19730]

Name of this pathway: Autophagy - other - Brassica oleracea (wild cabbage)
KEGG pathway boe04136
Class: Cellular Processes > Transport and catabolism
